3-dehydroquinate biosynthesis I

Organism: Panicum hallii
Source: PhalliiCyc enzyme list, placed on PMN pathways by enzyme name (computationally predicted pathway/genome database)

Identifier: PWY-6164
Pathway class: 3-Dehydroquinate Biosynthesis
Part of: chorismate biosynthesis I
Linked pathways: D-erythrose 4-phosphate -> pentose phosphate pathway (non-oxidative branch); 3-dehydroquinate -> chorismate biosynthesis from 3-dehydroquinate; phosphoenolpyruvate -> Glycolysis
Evidence in the reference record: experimental

Summary (from the reference record of this pathway):
Chorismate is an intermediate in the synthesis of three amino acids: L-phenylalanine, L-tyrosine and L-tryptophan. In addition it is a precursor of folic acid, ubiquinone, menaquinone, and enterochelin [PMID 4200844]. Chorismate is synthesized from 3-dehydroquinate, which can be synthesized in different pathways in different organisms. In this pathway, which describes 3-dehydroquinate biosynthesis in bacteria, it is synthesized from the common central metabolism intermediate D-erythrose 4-phosphate in two steps. The pathway describes the first part of the shikimate pathway (see chorismate biosynthesis I), and is found in prokaryotes (mostly bacteria) and several eukaryotes, including ascomycete fungi, apicomplexans, plants and algae [PMID 16963634]. In Escherichia coli, the first reaction in the pathway is catalyzed by three separate enzymes, each of which is subject to feedback inhibition by one of the three amino acids that are synthesized from chorismate - L-phenylalanine, L-tyrosine and L-tryptophan. The enzyme subject to regulation by tryptophan (encoded by aroH) cannot be inhibited more than 60 percent, ensuring that sufficient enzymatic activity is present to permit synthesis of the other four metabolites synthesized from chorismate even in the presence of all three amino acids.

Reactions in order:
1. phosphoenolpyruvate + D-erythrose 4-phosphate + H2O => 3-deoxy-D-arabino-heptulosonate 7-phosphate + phosphate (EC 2.5.1.54; DAHPSYN-RXN)
   enzyme: 3-deoxy-7-phosphoheptulonate synthase, encoded by Pahal.9G381000, Pahal.9G443400, Pahal.6G242700, Pahal.2G451300
2. 3-deoxy-D-arabino-heptulosonate 7-phosphate => 3-dehydroquinate + phosphate (EC 4.2.3.4; 3-DEHYDROQUINATE-SYNTHASE-RXN)
   enzyme: 3-dehydroquinate synthase, encoded by Pahal.2G347700

Genes (5): Pahal.9G381000, Pahal.9G443400, Pahal.6G242700, Pahal.2G451300, Pahal.2G347700
